7-cyano-7-deazaguanine biosynthesis in Marinobacter salinus

Class: Purine metabolism. Proteins placed by automatic annotation (unreviewed entries).

Member: 6-carboxytetrahydropterin synthase (EC 4.1.2.50). Genes: BKP64_03250 (A0A1D9GI42), BKP64_04450 (A0A1D9GIQ3)
  7,8-dihydroneopterin 3'-triphosphate + H2O = 6-carboxy-5,6,7,8-tetrahydropterin + triphosphate + acetaldehyde + 2 H(+) [RHEA:27966]
Member: 7-carboxy-7-deazaguanine synthase (EC 4.3.99.3). Genes: queE (BKP64_14795, A0A1D9GP87)
  6-carboxy-5,6,7,8-tetrahydropterin + H(+) = 7-carboxy-7-carbaguanine + NH4(+) [RHEA:27974]
Member: 7-cyano-7-deazaguanine synthase (EC 6.3.4.20). Genes: queC (BKP64_14800, A0A1D9GNX3)
  7-carboxy-7-carbaguanine + NH4(+) + 2 ATP = 7-cyano-7-carbaguanine + 2 AMP + 2 diphosphate + 2 H(+) [RHEA:27982]
